# Sphingolipid metabolism - Vibrio scophthalmi
KEGG pathway vsc00600
Organism: Vibrio scophthalmi (Prokaryotes > Bacteria > other Gammaproteobacteria > Vibrio)
Genes are placed on KEGG's reference pathway by orthology. The organism may not use every step.
Class: Metabolism > Lipid metabolism

Reactions
- Digalactosylceramide => Galactosylceramide. Digalactosylceramide + H2O <=> Galactosylceramide + D-Galactose (R04019, EC 3.2.1.22). Catalysed by alpha-galactosidase: melA (VSVS12_04110); alpha-galactosidase: galA (VSVS12_02153).
- Sulfatide => Galactosylceramide. Sulfatide + H2O <=> Galactosylceramide + Sulfate (R04856, EC 3.1.6.1). Catalysed by arylsulfatase: aslA (VSVS12_03950).
- Gangliotriaosylceramide-II3 sulfate => Lactosylceramide sulfate. Gangliotriaosylceramide-II3 sulfate + H2O <=> Lactosylceramide sulfate + N-Acetyl-D-galactosamine (R12963, EC 3.2.1.52). Catalysed by hexosaminidase: VSVS12_00312, VSVS12_00702.
- Globoside => alpha-D-Galactosyl-(1->4)-beta-D-galactosyl-(1->4)-beta-D-glucosyl-(1<->1)-ceramide. alpha-D-Galactosyl-(1->4)-beta-D-galactosyl-(1->4)-beta-D-glucosyl-(1<->1)-ceramide + N-Acetyl-D-galactosamine <=> Globoside + H2O (R04184, EC 3.2.1.52). Catalysed by hexosaminidase: VSVS12_00312, VSVS12_00702.
- alpha-D-Galactosyl-(1->4)-beta-D-galactosyl-(1->4)-beta-D-glucosyl-(1<->1)-ceramide => Lactosylceramide. alpha-D-Galactosyl-(1->4)-beta-D-galactosyl-(1->4)-beta-D-glucosyl-(1<->1)-ceramide + H2O <=> D-Galactose + Lactosylceramide (R03618, EC 3.2.1.22). Catalysed by alpha-galactosidase: melA; alpha-galactosidase: galA.
- N-Acetyl-D-galactosaminyl-(N-acetylneuraminyl)-D-galactosyl-D-glucosylceramide => GM3. N-Acetyl-D-galactosaminyl-(N-acetylneuraminyl)-D-galactosyl-D-glucosylceramide + H2O <=> GM3 + N-Acetyl-D-galactosamine (R04586, EC 3.2.1.52). Catalysed by hexosaminidase: VSVS12_00312, VSVS12_00702.
- GA2 => Lactosylceramide. GA2 + H2O <=> Lactosylceramide + N-Acetyl-D-galactosamine (R03492, EC 3.2.1.52). Catalysed by hexosaminidase: VSVS12_00312, VSVS12_00702.
